Hedgehog signaling pathway - Notechis scutatus (mainland tiger snake)
KEGG pathway nss04340
Organism: Notechis scutatus (mainland tiger snake) (Eukaryotes > Animals > Reptiles > Squamata)
Projected from a reference pathway through KEGG orthologs, so not all of it need apply to this organism.
Class: Environmental Information Processing > Signal transduction

The Hedgehog (Hh) signaling pathway has numerous roles in the control of cell proliferation, tissue patterning, stem cell maintenance and development. The primary cilium is an important center for transduction of the Hedgehog signal in vertebrates. In Hh's absence, the Ptch receptor localizes to the cilium, where it inhibits Smo activation. Gli proteins are phosphorylated by PKA, CKI and GSK3B and partially degraded into truncated Gli repressor form (GliR) that suppresses Hh target gene transcription in the nucleus. In Hh's presence, Ptch disappears from the cilium, and activated Smo contributes to the translocation of the protein complex Gli, Sufu, Kif7 to ciliary tip, where Gli dissociates from the negative regulator Sufu. The production of Gli activator form (GliA) occurs and the increased nuclear accumulation of GliA results in activation transcription of Hh target genes.

[Interactions and regulation (reference wiring, genes placed by orthology)]
Key: -> activation, -| inhibition, => induced expression, =| repressed expression, --- binding, -+- dissociation, ..> indirect effect, -/- lost interaction, ... state change.
PTCH1/PTCH2 -| SMO
IHH/DHH/SHH --- DISP1
HHATL -| HHAT
the complex of ARRB2 + KIF3A -> GLI1/GLI2/113426836 [GLI3]
GLI1/GLI2/113426836 [GLI3] --- SUFU; KIF7
KIF3A --- ARRB2
3',5'-Cyclic AMP -> PRKACA/PRKACB
PRKACA/PRKACB --- CSNK1A1 group (CSNK1A1, CSNK1G3, CSNK1G2, CSNK1G1, CSNK1D, CSNK1E); GSK3B
PRKACA/PRKACB -> GLI1/GLI2/113426836 [GLI3] (phosphorylation)
HHIP -| IHH/DHH/SHH
IHH/DHH/SHH -> PTCH1/PTCH2; GAS1 group (GAS1, LRP2, BOC, CDON)
PTCH1/PTCH2 --- GAS1 group
MEGF8 -| SMO
MGRN1 -| SMO
MOSMO -| SMO
GRK3/GRK2 --- CSNK1A1 group
GRK3/GRK2 -> SMO
SMO -| PRKACA/PRKACB
SMO --- ARRB2
CSNK1A1 group -> SMO (phosphorylation)
GLI1/GLI2/113426836 [GLI3] =| GLI1/GLI2/113426836 [GLI3]; PTCH1/PTCH2; HHIP; CCND1; BCL2
CUL1 --- FBXW11/BTRC
The complex of CUL1 + FBXW11/BTRC ubiquitinates GLI1/GLI2/113426836 [GLI3]
SMURF2/SMURF1 ubiquitinates PTCH1/PTCH2
The complex of CUL3 + SPOP/SPOPL ubiquitinates SUFU
CUL3 --- SPOP/SPOPL
The complex of SPOP/SPOPL + CUL3 ubiquitinates GLI1/GLI2/113426836 [GLI3]
GLI1/GLI2/113426836 [GLI3] => GLI1/GLI2/113426836 [GLI3]; PTCH1/PTCH2; HHIP; CCND1; BCL2

[Genes]
GRK3 (113423936): beta-adrenergic receptor kinase 2 [K00910; EC 2.7.11.15]
GRK2 (113424756): beta-adrenergic receptor kinase 1 [K00910; EC 2.7.11.15]
BCL2 (113417136): apoptosis regulator Bcl-2 isoform X1 [K02161]
GSK3B (113417236): glycogen synthase kinase-3 beta [K03083; EC 2.7.11.26]
CUL1 (113421521): cullin 1 [K03347]
FBXW11 (113412746): F-box/WD repeat-containing protein 11 isoform X1 [K03362]
BTRC (113413247): F-box/WD repeat-containing protein 1A isoform X1 [K03362]
CUL3 (113409915): cullin 3 [K03869]
PRKACA (113418177): cAMP-dependent protein kinase catalytic subunit alpha-like isoform X1 [K04345; EC 2.7.11.11]
PRKACB (113419166): cAMP-dependent protein kinase catalytic subunit beta isoform X1 [K04345; EC 2.7.11.11]
ARRB2 (113432517): beta-arrestin [K04439]
CCND1 (113410261): G1/S-specific cyclin-D1 [K04503]
SMURF2 (113419413): E3 ubiquitin-protein ligase SMURF2 [K04678; EC 2.3.2.26]
SMURF1 (113423627): E3 ubiquitin-protein ligase SMURF1 isoform X1 [K04678; EC 2.3.2.26]
PTCH1 (113416529): patched 1 [K06225]
SMO (113428849): smoothened homolog [K06226]
SUFU (113411732): suppressor of fused [K06229]
113426836: transcriptional activator GLI3-like [K06230]
HHIP (113412806): hedgehog interacting protein [K06231]
GAS1 (113416603): growth arrest-specific 1 [K06232]
LRP2 (113423593): low density lipoprotein-related protein 2 [K06233]
CSNK1A1 (113426049): casein kinase I isoform X1 [K08957; EC 2.7.11.1]
CSNK1G3 (113416041): casein kinase I isoform X1 [K08958; EC 2.7.11.1]
CSNK1G2 (113420926): casein kinase I [K08958; EC 2.7.11.1]
CSNK1G1 (113422927): casein kinase I isoform X1 [K08958; EC 2.7.11.1]
CSNK1D (113412017): casein kinase I isoform X1 [K08959; EC 2.7.11.1]
CSNK1E (113432730): casein kinase I [K08960; EC 2.7.11.1]
KIF3A (113425453): kinesin-like protein KIF3A [K10394]
SPOP (113413454): speckle-type POZ protein [K10523]
SPOPL (113415915): speckle-type POZ protein [K10523]
MGRN1 (113422360): E3 ubiquitin-protein ligase MGRN1 isoform X1 [K10604; EC 2.3.2.27]
PTCH2 (113410879): patched 2 [K11101]
SHH (113420819): sonic hedgehog protein [K11988]
IHH (113410814): indian hedgehog protein [K11989]
DHH (113419376): desert hedgehog protein [K11990]
GLI1 (113416115): zinc finger protein GLI1 [K16797]
GLI2 (113410767): zinc finger protein GLI2 isoform X1 [K16798]
KIF7 (113421464): kinesin-like protein KIF7 [K18806]
BOC (113421389): brother of CDO [K20020]
CDON (113414503): cell adhesion molecule-related/down-regulated by oncogenes [K20033]
MOSMO (113430473): modulator of smoothened protein [K23663]
MEGF8 (113421199): multipile epidermal growth factor-like domains protein 8 [K23664]
HHAT (113422307): protein-cysteine N-palmitoyltransferase HHAT [K24678; EC 2.3.1.-]
HHATL (113422189): protein-cysteine N-palmitoyltransferase HHAT-like protein [K24679]
DISP1 (113421728): protein dispatched 1 [K24680]
SCUBE2 (113412597): signal peptide, CUB and EGF-like domain-containing protein 2 [K24706]
